Pathway: Lysine biosynthesis - Basfia succiniciproducens
KEGG pathway bsun00300
Organism: Basfia succiniciproducens (Prokaryotes > Bacteria > other Gammaproteobacteria > Basfia)
Projected from a reference pathway through KEGG orthologs, so not all of it need apply to this organism.
Class: Metabolism > Amino acid metabolism

Lysine biosynthesis, succinyl-DAP pathway, aspartate => lysine (module M00016, complete in this genome)
(1) L-Aspartate => 4-Phospho-L-aspartate. ATP + L-Aspartate <=> ADP + 4-Phospho-L-aspartate (R00480, EC 2.7.2.4). Catalysed by aspartate kinase: A4G13_05510; bifunctional aspartokinase / homoserine dehydrogenase 1: A4G13_05840.
(2) 4-Phospho-L-aspartate => L-Aspartate 4-semialdehyde. L-Aspartate 4-semialdehyde + Orthophosphate + NADP+ <=> 4-Phospho-L-aspartate + NADPH + H+ (R02291, EC 1.2.1.11). Catalysed by aspartate-semialdehyde dehydrogenase: A4G13_08855.
(3) L-Aspartate 4-semialdehyde => (2S,4S)-4-Hydroxy-2,3,4,5-tetrahydrodipicolinate. L-Aspartate 4-semialdehyde + Pyruvate <=> (2S,4S)-4-Hydroxy-2,3,4,5-tetrahydrodipicolinate + H2O (R10147, EC 4.3.3.7). Catalysed by 4-hydroxy-tetrahydrodipicolinate synthase: A4G13_09135, A4G13_09775.
(4) (2S,4S)-4-Hydroxy-2,3,4,5-tetrahydrodipicolinate => 2,3,4,5-Tetrahydrodipicolinate. 2,3,4,5-Tetrahydrodipicolinate + NAD+ + H2O <=> (2S,4S)-4-Hydroxy-2,3,4,5-tetrahydrodipicolinate + NADH + H+ (R04198, EC 1.17.1.8). Catalysed by 4-hydroxy-tetrahydrodipicolinate reductase: A4G13_02625. Alternatively: 2,3,4,5-Tetrahydrodipicolinate + NADP+ + H2O <=> (2S,4S)-4-Hydroxy-2,3,4,5-tetrahydrodipicolinate + NADPH + H+ (R04199, EC 1.17.1.8). Catalysed by 4-hydroxy-tetrahydrodipicolinate reductase: A4G13_02625.
(5) 2,3,4,5-Tetrahydrodipicolinate => N-Succinyl-2-L-amino-6-oxoheptanedioate. Succinyl-CoA + 2,3,4,5-Tetrahydrodipicolinate + H2O <=> CoA + N-Succinyl-2-L-amino-6-oxoheptanedioate (R04365, EC 2.3.1.117). Catalysed by 2,3,4,5-tetrahydropyridine-2,6-dicarboxylate N-succinyltransferase: A4G13_03585.
(6) N-Succinyl-2-L-amino-6-oxoheptanedioate <=> N-Succinyl-LL-2,6-diaminoheptanedioate. N-Succinyl-LL-2,6-diaminoheptanedioate + 2-Oxoglutarate <=> N-Succinyl-2-L-amino-6-oxoheptanedioate + L-Glutamate (R04475, EC 2.6.1.17). Catalysed by acetylornithine/N-succinyldiaminopimelate aminotransferase: A4G13_01705.
(7) N-Succinyl-LL-2,6-diaminoheptanedioate => LL-2,6-Diaminoheptanedioate. N-Succinyl-LL-2,6-diaminoheptanedioate + H2O <=> Succinate + LL-2,6-Diaminoheptanedioate (R02734, EC 3.5.1.18). Catalysed by succinyl-diaminopimelate desuccinylase: A4G13_01190.
(8) LL-2,6-Diaminoheptanedioate <=> meso-2,6-Diaminoheptanedioate (R02735, EC 5.1.1.7). Catalysed by diaminopimelate epimerase: A4G13_06255.
(9) meso-2,6-Diaminoheptanedioate => L-Lysine. meso-2,6-Diaminoheptanedioate <=> L-Lysine + CO2 (R00451, EC 4.1.1.20). Catalysed by diaminopimelate decarboxylase: A4G13_07530.

Further reactions
- meso-2,6-Diaminoheptanedioate => UDP-N-acetylmuramoyl-L-alanyl-gamma-D-glutamyl-meso-2,6-diaminopimelate. ATP + UDP-N-acetylmuramoyl-L-alanyl-D-glutamate + meso-2,6-Diaminoheptanedioate <=> ADP + Orthophosphate + UDP-N-acetylmuramoyl-L-alanyl-gamma-D-glutamyl-meso-2,6-diaminopimelate (R02788, EC 6.3.2.13). Catalysed by UDP-N-acetylmuramoyl-L-alanyl-D-glutamate--2,6-diaminopimelate ligase: A4G13_05700.
- UDP-N-acetylmuramoyl-L-alanyl-gamma-D-glutamyl-meso-2,6-diaminopimelate => UDP-N-acetylmuramoyl-L-alanyl-D-glutamyl-6-carboxy-L-lysyl-D-alanyl-D-alanine. ATP + UDP-N-acetylmuramoyl-L-alanyl-gamma-D-glutamyl-meso-2,6-diaminopimelate + D-Alanyl-D-alanine <=> ADP + Orthophosphate + UDP-N-acetylmuramoyl-L-alanyl-D-glutamyl-6-carboxy-L-lysyl-D-alanyl-D-alanine (R04617, EC 6.3.2.10). Catalysed by UDP-N-acetylmuramoyl-tripeptide--D-alanyl-D-alanine ligase: murF (A4G13_05695).
- L-Homoserine <=> L-Aspartate 4-semialdehyde. L-Homoserine + NAD+ <=> L-Aspartate 4-semialdehyde + NADH + H+ (R01773, EC 1.1.1.3). Catalysed by bifunctional aspartokinase / homoserine dehydrogenase 1: A4G13_05840.
- L-Homoserine <=> L-Aspartate 4-semialdehyde. L-Homoserine + NADP+ <=> L-Aspartate 4-semialdehyde + NADPH + H+ (R01775, EC 1.1.1.3). Catalysed by bifunctional aspartokinase / homoserine dehydrogenase 1: A4G13_05840.

Modules complete in this genome
- Lysine biosynthesis, succinyl-DAP pathway, aspartate => lysine (M00016)
